# Riboflavin metabolism - Geothrix sp. PMB-07
KEGG pathway gep00740
Organism: Geothrix sp. PMB-07 (Prokaryotes > Bacteria > Acidobacteriota > Geothrix)
Derived from the reference map by orthology, which does not show that the pathway is active here.
Only part of this genome's gene assignments is listed here.
Class: Metabolism > Metabolism of cofactors and vitamins

Riboflavin biosynthesis, plants and bacteria, GTP => riboflavin/FMN/FAD (module M00125, complete in this genome):
Step 1: GTP => 2,5-Diamino-6-(5-phospho-D-ribosylamino)pyrimidin-4(3H)-one. GTP + 4 H2O <=> Formate + 2,5-Diamino-6-(5-phospho-D-ribosylamino)pyrimidin-4(3H)-one + 2 Orthophosphate (R00425, EC 3.5.4.25). Catalysed by GTP cyclohydrolase II: ribA (Q9293_04945); 3,4-dihydroxy 2-butanone 4-phosphate synthase / GTP cyclohydrolase II: ribB (Q9293_11535).
Step 2: 2,5-Diamino-6-(5-phospho-D-ribosylamino)pyrimidin-4(3H)-one => 5-Amino-6-(5'-phosphoribosylamino)uracil. 2,5-Diamino-6-(5-phospho-D-ribosylamino)pyrimidin-4(3H)-one + H2O <=> 5-Amino-6-(5'-phosphoribosylamino)uracil + Ammonia (R03459, EC 3.5.4.26). Catalysed by diaminohydroxyphosphoribosylaminopyrimidine deaminase / 5-amino-6-(5-phosphoribosylamino)uracil reductase: ribD (Q9293_18530).
Step 3: 5-Amino-6-(5'-phosphoribosylamino)uracil => 5-Amino-6-(5'-phospho-D-ribitylamino)uracil. 5-Amino-6-(5'-phospho-D-ribitylamino)uracil + NADP+ <=> 5-Amino-6-(5'-phosphoribosylamino)uracil + NADPH + H+ (R03458, EC 1.1.1.193). Catalysed by diaminohydroxyphosphoribosylaminopyrimidine deaminase / 5-amino-6-(5-phosphoribosylamino)uracil reductase: ribD.
Step 4: 5-Amino-6-(5'-phospho-D-ribitylamino)uracil => 5-Amino-6-(1-D-ribitylamino)uracil. Reaction R07280.
Step 5: New starting compound: D-Ribulose 5-phosphate => L-3,4-Dihydroxybutan-2-one 4-phosphate. D-Ribulose 5-phosphate <=> L-3,4-Dihydroxybutan-2-one 4-phosphate + Formate (R07281, EC 4.1.99.12). Catalysed by 3,4-dihydroxy 2-butanone 4-phosphate synthase / GTP cyclohydrolase II: ribB.
Step 6: 5-Amino-6-(1-D-ribitylamino)uracil + L-3,4-Dihydroxybutan-2-one 4-phosphate => 6,7-Dimethyl-8-(D-ribityl)lumazine. 5-Amino-6-(1-D-ribitylamino)uracil + L-3,4-Dihydroxybutan-2-one 4-phosphate <=> 6,7-Dimethyl-8-(D-ribityl)lumazine + 2 H2O + Orthophosphate (R04457, EC 2.5.1.78). Catalysed by 6,7-dimethyl-8-ribityllumazine synthase: ribH (Q9293_04555).
Step 7: 6,7-Dimethyl-8-(D-ribityl)lumazine => Riboflavin. Reaction R00066.
Step 8: Riboflavin => FMN. ATP + Riboflavin <=> ADP + FMN (R00549, EC 2.7.1.26). Catalysed by riboflavin kinase / FMN adenylyltransferase: Q9293_18410.
Step 9: FMN => FAD. ATP + FMN <=> Diphosphate + FAD (R00161, EC 2.7.7.2). Catalysed by riboflavin kinase / FMN adenylyltransferase: Q9293_18410.

Modules complete in this genome:
- Riboflavin biosynthesis, plants and bacteria, GTP => riboflavin/FMN/FAD (M00125)
